EMBL GEMs Pseudogulbenkiania subflava DSM 22618: Citric Acid Cycle
Organism: Pseudogulbenkiania subflava DSM 22618
11 reactions and 15 genes.
The model file names no subsystems; reactions are grouped by the subsystem or pathway that their identifiers have in BiGG, VMH, KEGG or MetaCyc, so a group may be only a fragment of its pathway.

- CoA + S Succinyldihydrolipoamide → Succinyl-CoA + Dihydrolipoamide in the cytosol. Oxoglutarate dehydrogenase (dihydrolipoamide S-succinyltransferase) (EC 2.3.1.61), encoded by WP_085275879.1.
- ATP + CoA + Succinate ⇌ ADP + Phosphate + Succinyl-CoA in the cytosol. Succinyl-CoA synthetase (ADP-forming) (EC 6.2.1.5), encoded by WP_085275876.1 and WP_085275877.1.
- Fumarate + H2O ⇌ L-Malate in the cytosol. Fumarase (EC 4.2.1.2), encoded by WP_085274953.1 or WP_085274954.1.
- L-Malate + NAD+ ⇌ H+ + NADH + Oxaloacetate in the cytosol. Malate dehydrogenase (EC 1.1.1.37), encoded by WP_014086283.1.
- Acetyl-CoA + H2O + Oxaloacetate → Citrate + CoA + H+ in the cytosol. Citrate synthase (EC 2.3.3.3), encoded by WP_085275881.1.
- Citrate ⇌ Isocitrate in the cytosol. Aconitase (EC 4.2.1.3), encoded by WP_085275604.1 or WP_085275606.1.
- Cis-Aconitate + H2O ⇌ Isocitrate in the cytosol. Aconitase (half-reaction B, Isocitrate hydro-lyase) (EC 4.2.1.3), encoded by WP_085275604.1 or WP_085275606.1.
- Isocitrate + NADP+ ⇌ 2-Oxoglutarate + CO2 + NADPH in the cytosol. Isocitrate dehydrogenase (NADP) (EC 1.1.1.42), encoded by WP_085274774.1 or WP_085274775.1.
- 2-Oxoglutarate + CoA + NAD+ → CO2 + NADH + Succinyl-CoA in the cytosol. 2-Oxogluterate dehydrogenase (EC 2.3.1.61), encoded by (WP_085275878.1 and WP_085275879.1 and WP_085275880.1) or (WP_085275879.1 and WP_085275880.1 and WP_085276872.1).
- Citrate ⇌ Cis-Aconitate + H2O in the cytosol. Aconitase (half-reaction A, Citrate hydro-lyase) (EC 4.2.1.3), encoded by WP_085275604.1 or WP_085275606.1.
- Citrate → Acetate + Oxaloacetate in the cytosol. Citrate lyase (EC 4.1.3.6), encoded by WP_085276479.1.

Genes: WP_085275604.1, WP_085275606.1, WP_085275879.1, WP_085275878.1, WP_085275880.1, WP_085276872.1, WP_085276479.1, WP_085275881.1, WP_085274953.1, WP_085274954.1, WP_085274774.1, WP_085274775.1, WP_014086283.1, WP_085275876.1, WP_085275877.1